One subsystem of 16bestgem Chordaria linearis, a genome-scale metabolic model of Chordaria linearis: 4 reactions and 6 genes.

1. IMP 1,2-hydrolase (decyclizing)
   IMP + H2O ⇌ 5-formamido-1-(5-phospho-D-ribosyl)-imidazole-4-carboxamide  (cytosol)
   Genes: C_linearis_contig109_1139_1

2. 10-Formyltetrahydrofolate:5'-phosphoribosyl-5-amino-4-
   an N10-formyltetrahydrofolate + 5-amino-1-(5-phospho-D-ribosyl)imidazole-4-carboxamide ⇌ a tetrahydrofolate + 5-formamido-1-(5-phospho-D-ribosyl)-imidazole-4-carboxamide  (cytosol)
   Genes: C_linearis_contig109_1139_1

3. 1-(5-Phosphoribosyl)-5-amino-4-carboxyimidazole:L-aspartate ligase
   ATP + 5-amino-1-(5-phospho-D-ribosyl)imidazole-4-carboxylate + L-aspartate → H+ + ADP + phosphate + 5'-phosphoribosyl-4-(N-succinocarboxamide)-5-aminoimidazole  (cytosol)
   Genes: (C_linearis_contig38_9461_1) or (C_linearis_contig23_5806_1)

4. 1-(5'-Phosphoribosyl)-5-amino-4-(N-succinocarboxamide)-imidazole
   5'-phosphoribosyl-4-(N-succinocarboxamide)-5-aminoimidazole → fumarate + 5-amino-1-(5-phospho-D-ribosyl)imidazole-4-carboxamide  (cytosol)
   Genes: (C_linearis_contig57_12675_1) or (C_linearis_contig3_7521_1) or (C_linearis_contig3_7519_1)

Genes: C_linearis_contig57_12675_1, C_linearis_contig3_7521_1, C_linearis_contig3_7519_1, C_linearis_contig109_1139_1, C_linearis_contig38_9461_1, C_linearis_contig23_5806_1

Subsystem: inosine-5'-phosphate biosynthesis I